Organism: Dioscorea dumetorum
Source: MapMan bin assignment (PLAZA 5.0)

Genes assigned to this bin (3):
- DDU138G0005
- DDU140G0011
- DDU409G0005

MapMan bin: Protein modification > phosphorylation > protein aspartate phosphatase superfamily > FCP phosphatase families > subcluster G phosphatase
Identifier: 18.4.26.1.4
Parent bin: Protein modification > phosphorylation > protein aspartate phosphatase superfamily > FCP phosphatase families
